Organism: Polaribacter vadi. Proteins placed by automatic annotation (unreviewed entries).

Sub-pathway: IMP from 5-formamido-1-(5-phospho-D-ribosyl)imidazole-4-carboxamide
Step 1 of 1: IMP cyclohydrolase (EC 3.5.4.10); phosphoribosylaminoimidazolecarboxamide formyltransferase (EC 2.1.2.3). Genes: purH (LPB3_15610, A0A1B8TPF8)
  IMP + H2O = 5-formamido-1-(5-phospho-D-ribosyl)imidazole-4-carboxamide [RHEA:18445]
  (6R)-10-formyltetrahydrofolate + 5-amino-1-(5-phospho-beta-D-ribosyl)imidazole-4-carboxamide = 5-formamido-1-(5-phospho-D-ribosyl)imidazole-4-carboxamide + (6S)-5,6,7,8-tetrahydrofolate [RHEA:22192]

Sub-pathway: N(1)-(5-phospho-D-ribosyl)glycinamide from 5-phospho-alpha-D-ribose 1-diphosphate
Step 2 of 2: phosphoribosylamine--glycine ligase (EC 6.3.4.13). Genes: purD (LPB3_01795, A0A1B8U2R4)
  5-phospho-beta-D-ribosylamine + glycine + ATP = N(1)-(5-phospho-beta-D-ribosyl)glycinamide + ADP + phosphate + H(+) [RHEA:17453]

Sub-pathway: N(2)-formyl-N(1)-(5-phospho-D-ribosyl)glycinamide from N(1)-(5-phospho-D-ribosyl)glycinamide (10-formyl THF route)
Step 1 of 1: phosphoribosylglycinamide formyltransferase 1 (EC 2.1.2.2). Genes: LPB3_11420 (A0A1B8TSX7)
  N(1)-(5-phospho-beta-D-ribosyl)glycinamide + (6R)-10-formyltetrahydrofolate = N(2)-formyl-N(1)-(5-phospho-beta-D-ribosyl)glycinamide + (6S)-5,6,7,8-tetrahydrofolate + H(+) [RHEA:15053]

Sub-pathway: 5-amino-1-(5-phospho-D-ribosyl)imidazole from N(2)-formyl-N(1)-(5-phospho-D-ribosyl)glycinamide
Step 1 of 2: phosphoribosylformylglycinamidine synthase (EC 6.3.5.3). Genes: purL (LPB3_03955, A0A1B8U0Z3)
  N(2)-formyl-N(1)-(5-phospho-beta-D-ribosyl)glycinamide + L-glutamine + ATP + H2O = 2-formamido-N(1)-(5-O-phospho-beta-D-ribosyl)acetamidine + L-glutamate + ADP + phosphate + H(+) [RHEA:17129]
Step 2 of 2: phosphoribosylformylglycinamidine cyclo-ligase (EC 6.3.3.1). Genes: LPB3_13610 (A0A1B8TQA2)
  2-formamido-N(1)-(5-O-phospho-beta-D-ribosyl)acetamidine + ATP = 5-amino-1-(5-phospho-beta-D-ribosyl)imidazole + ADP + phosphate + H(+) [RHEA:23032]

Sub-pathway: 5-amino-1-(5-phospho-D-ribosyl)imidazole-4-carboxylate from 5-amino-1-(5-phospho-D-ribosyl)imidazole (N5-CAIR route)
Step 1 of 2: 5-(carboxyamino)imidazole ribonucleotide synthase (EC 6.3.4.18). Genes: purK (LPB3_00530, A0A1B8U3X8)
  5-amino-1-(5-phospho-beta-D-ribosyl)imidazole + hydrogencarbonate + ATP = 5-carboxyamino-1-(5-phospho-D-ribosyl)imidazole + ADP + phosphate + 2 H(+) [RHEA:19317]
Step 2 of 2: 5-(carboxyamino)imidazole ribonucleotide mutase (EC 5.4.99.18). Genes: purE (LPB3_00525, A0A1B8U3R5)
  5-carboxyamino-1-(5-phospho-D-ribosyl)imidazole + H(+) = 5-amino-1-(5-phospho-D-ribosyl)imidazole-4-carboxylate [RHEA:13193]

Sub-pathway: 5-amino-1-(5-phospho-D-ribosyl)imidazole-4-carboxamide from 5-amino-1-(5-phospho-D-ribosyl)imidazole-4-carboxylate
Step 1 of 2: phosphoribosylaminoimidazolesuccinocarboxamide synthase (EC 6.3.2.6). Genes: purC (LPB3_06615, A0A1B8TX44)
  5-amino-1-(5-phospho-D-ribosyl)imidazole-4-carboxylate + L-aspartate + ATP = (2S)-2-[5-amino-1-(5-phospho-beta-D-ribosyl)imidazole-4-carboxamido]succinate + ADP + phosphate + 2 H(+) [RHEA:22628]
Step 2 of 2: adenylosuccinate lyase (EC 4.3.2.2). Genes: LPB3_04305 (A0A1B8U1E5)
  N(6)-(1,2-dicarboxyethyl)-AMP = fumarate + AMP [RHEA:16853]
  (2S)-2-[5-amino-1-(5-phospho-beta-D-ribosyl)imidazole-4-carboxamido]succinate = 5-amino-1-(5-phospho-beta-D-ribosyl)imidazole-4-carboxamide + fumarate [RHEA:23920]

Sub-pathway: formate from 10-formyl-5,6,7,8-tetrahydrofolate
Step 1 of 1: formyltetrahydrofolate deformylase (EC 3.5.1.10). Genes: purU (LPB3_16110, A0A1B8TP07)
  (6R)-10-formyltetrahydrofolate + H2O = (6S)-5,6,7,8-tetrahydrofolate + formate + H(+) [RHEA:19833]

Pathway: IMP biosynthesis via de novo pathway (purine metabolism) in Polaribacter vadi.
